Cell wall organisation > hemicellulose > xyloglucan > modification and degradation > 1,2-beta-galactosidase
Chenopodium quinoa, MapMan bin assignment (MapMan store resource 546)

Identifier: 21.2.1.2.4
Parent bin: Cell wall organisation > hemicellulose > xyloglucan > modification and degradation

Genes assigned to this bin (1):
- aur62000534-ra
